Cytoskeleton organisation > actin and tubulin folding > Prefoldin co-chaperone complex
Solanum tuberosum, MapMan bin assignment (Mercator4 v7, UniTato)

Identifier: 20.3.2
Parent bin: Cytoskeleton organisation > actin and tubulin folding
Child terms with annotated genes: Cytoskeleton organisation > actin and tubulin folding > Prefoldin co-chaperone complex > component *(PFD1) (2); Cytoskeleton organisation > actin and tubulin folding > Prefoldin co-chaperone complex > component *(PFD2) (1); Cytoskeleton organisation > actin and tubulin folding > Prefoldin co-chaperone complex > component *(PFD3) (2); Cytoskeleton organisation > actin and tubulin folding > Prefoldin co-chaperone complex > component *(PFD4) (1); Cytoskeleton organisation > actin and tubulin folding > Prefoldin co-chaperone complex > component *(PFD5) (1); Cytoskeleton organisation > actin and tubulin folding > Prefoldin co-chaperone complex > component *(PFD6) (1)

Cytoskeleton organisation > actin and tubulin folding > Prefoldin co-chaperone complex > component *(PFD1) (2):
LOC102583875, Sotub07g016040

Cytoskeleton organisation > actin and tubulin folding > Prefoldin co-chaperone complex > component *(PFD2) (1):
Soltu.DM.06G014380

Cytoskeleton organisation > actin and tubulin folding > Prefoldin co-chaperone complex > component *(PFD3) (2):
- Soltu.DM.05G023370
- Soltu.DM.01G019170

Cytoskeleton organisation > actin and tubulin folding > Prefoldin co-chaperone complex > component *(PFD4) (1):
Soltu.DM.01G036480

Cytoskeleton organisation > actin and tubulin folding > Prefoldin co-chaperone complex > component *(PFD5) (1):
Soltu.DM.01G003850

Cytoskeleton organisation > actin and tubulin folding > Prefoldin co-chaperone complex > component *(PFD6) (1):
Soltu.DM.08G006720
